L-kynurenine degradation in Pikeienuella piscinae

Class: Amino-acid degradation. Proteins placed by automatic annotation (unreviewed entries).

Sub-pathway: L-alanine and anthranilate from L-kynurenine
Step 1 of 1: kynureninase (EC 3.7.1.3). Genes: kynU (G5B40_16330, A0A7L5BY64)
  L-kynurenine + H2O = anthranilate + L-alanine + H(+) [RHEA:16813]
  3-hydroxy-L-kynurenine + H2O = 3-hydroxyanthranilate + L-alanine + H(+) [RHEA:25143]
